# Redox homeostasis > ascorbate-based redox regulation

Organism: Zoysia japonica ssp. nagirizaki
Source: MapMan bin assignment (PLAZA 5.0)

Redox homeostasis > ascorbate-based redox regulation > ascorbate peroxidase (APX) (8):
Zjn_sc00001.1.g00100.1.sm.mkhc, Zjn_sc00002.1.g05560.1.sm.mkhc, Zjn_sc00003.1.g04150.1.sm.mkhc, Zjn_sc00015.1.g07480.1.sm.mkhc, Zjn_sc00042.1.g00580.1.am.mk, Zjn_sc00044.1.g05450.1.sm.mk, Zjn_sc00078.1.g02740.1.sm.mkhc, Zjn_sc00097.1.g00580.1.sm.mkhc

Redox homeostasis > ascorbate-based redox regulation > monodehydroascorbate reductase (MDAR) (6):
- Zjn_sc00007.1.g07320.1.sm.mkhc
- Zjn_sc00007.1.g07330.1.sm.mk
- Zjn_sc00071.1.g02060.1.sm.mkhc
- Zjn_sc00182.1.g00250.1.am.mkhc
- Zjn_sc00596.1.g00010.1.am.mkhc
- Zjn_sc06135.1.g00010.1.sm.mk

Redox homeostasis > ascorbate-based redox regulation > dehydroascorbate reductase (DHAR) (1):
Zjn_sc00209.1.g00120.1.sm.mkhc

Redox homeostasis > ascorbate-based redox regulation > glutathione reductase (GR) (1):
- Zjn_sc00033.1.g02120.1.am.mkhc

Redox homeostasis > ascorbate-based redox regulation > cyt-b561 electron shuttle hemoprotein (CYBASC) (7):
Zjn_sc00007.1.g11050.1.sm.mkhc, Zjn_sc00013.1.g02320.1.am.mk, Zjn_sc00014.1.g02160.1.am.mk, Zjn_sc00022.1.g07520.1.sm.mkhc, Zjn_sc00071.1.g00100.1.sm.mk, Zjn_sc00092.1.g01640.1.sm.mkhc, Zjn_sc00176.1.g00050.1.sm.mk

Redox homeostasis > ascorbate-based redox regulation > ascorbate metabolism (20):
Zjn_sc00037.1.g05610.1.am.mk Zjn_sc00021.1.g01280.1.am.mk Zjn_sc00040.1.g05120.1.am.mkhc Zjn_sc00097.1.g00180.1.sm.mkhc Zjn_sc00080.1.g00360.1.sm.mkhc Zjn_sc00033.1.g02230.1.am.mkhc Zjn_sc00055.1.g00930.1.sm.mkhc Zjn_sc00150.1.g00080.1.am.mk Zjn_sc00002.1.g06750.1.sm.mkhc Zjn_sc00142.1.g00200.1.am.mk Zjn_sc00021.1.g00890.1.am.mkhc Zjn_sc00003.1.g05360.1.sm.mkhc Zjn_sc00019.1.g00610.1.sm.mkhc Zjn_sc00028.1.g00830.1.sm.mkhc Zjn_sc00138.1.g00950.1.am.mk Zjn_sc00096.1.g01890.1.am.mkhc Zjn_sc00043.1.g00130.1.am.mkhc Zjn_sc00028.1.g02880.1.am.mkhc Zjn_sc00081.1.g00270.1.sm.mk Zjn_sc02483.1.g00010.1.am.mk

Identifier: 10.5
Parent bin: Redox homeostasis
Child terms with annotated genes: Redox homeostasis > ascorbate-based redox regulation > ascorbate peroxidase (APX) (8); Redox homeostasis > ascorbate-based redox regulation > monodehydroascorbate reductase (MDAR) (6); Redox homeostasis > ascorbate-based redox regulation > dehydroascorbate reductase (DHAR) (1); Redox homeostasis > ascorbate-based redox regulation > glutathione reductase (GR) (1); Redox homeostasis > ascorbate-based redox regulation > cyt-b561 electron shuttle hemoprotein (CYBASC) (7); Redox homeostasis > ascorbate-based redox regulation > ascorbate metabolism (20)
